Heme A biosynthesis in Ulvibacter antarcticus

Class: Porphyrin-containing compound metabolism. Proteins placed by automatic annotation (unreviewed entries).

Sub-pathway: heme A from heme O
Step 1 of 1: heme a synthase (EC 1.17.99.9). Genes: ctaA (BXY75_1929, A0A3L9YCZ3)
  Fe(II)-heme o + 2 A + H2O = Fe(II)-heme a + 2 AH2 [RHEA:63388]
